Organism: Arcticibacterium luteifluviistationis. Proteins placed by automatic annotation (unreviewed entries).

Sub-pathway: GMP from XMP (L-Gln route)
Step 1 of 1: GMP synthase (glutamine-hydrolyzing) (EC 6.3.5.2). Genes: guaA (DJ013_09565, A0A2Z4GB13)
  XMP + L-glutamine + ATP + H2O = GMP + L-glutamate + AMP + diphosphate + 2 H(+) [RHEA:11680]

Pathway: GMP biosynthesis (purine metabolism) in Arcticibacterium luteifluviistationis.
